Glycogen biosynthesis in Vibrio ruber DSM 16370

Class: Glycan biosynthesis. Proteins placed by automatic annotation (unreviewed entries).

Member: glucose-1-phosphate adenylyltransferase (EC 2.7.7.27). Genes: glgC_1 (VR7878_00692, A0A1R4LD95), glgC_2 (VR7878_02000, A0A1R4LJY2)
  alpha-D-glucose 1-phosphate + ATP + H(+) = ADP-alpha-D-glucose + diphosphate [RHEA:12120]
Member: starch synthase (EC 2.4.1.21). Genes: glgA (VR7878_02001, A0A1R4LJX8)
  [(1->4)-alpha-D-glucosyl](n) + ADP-alpha-D-glucose = [(1->4)-alpha-D-glucosyl](n+1) + ADP + H(+) [RHEA:18189]
Other members. Genes: glgB (VR7878_02513, A0A1R4LN06)
